AGORA2 Streptococcus downei F0415: Glycerophospholipid metabolism (part 2 of 2)
Organism: Streptococcus downei F0415
158 reactions and 17 genes.

reaction | equation | compartment | EC | gene rule | PMID
phosphatidylglycerol phosphate phosphatase (n-C14:0) | H2O + Phosphatidylglycerophosphate (didodecanoyl, n-C12:0) → Phosphatidylglycerol (didodecanoyl, n-C12:0) + phosphate | cytosol | 3.1.3.27 | Streptococcus_downei_F0415__.RAST.CDS.1234 | -
diacylglycerol kinase (n-C14:0) | 1,2-Diacyl-sn-glycerol (ditetradecanoyl, n-C14:0) + ATP → ADP + H+ + 1,2-ditetradecanoyl-sn-glycerol 3-phosphate | cytosol | 2.7.1.107 | Streptococcus_downei_F0415__.RAST.CDS.2129 | -
diacylglycerol kinase (n-C14:1) | 1,2-Diacyl-sn-glycerol (ditetradec-7-enoyl, n-C14:1) + ATP → ADP + H+ + 1,2-ditetradec-7-enoyl-sn-glycerol 3-phosphate | cytosol | 2.7.1.107 | Streptococcus_downei_F0415__.RAST.CDS.2129 | -
CDP-diacylglycerol synthetase (n-C14:1) | CTP + H+ + 1,2-ditetradec-7-enoyl-sn-glycerol 3-phosphate → CDP-1,2-ditetradec-7-enoylglycerol + Diphosphate | cytosol | 2.7.7.41 | Streptococcus_downei_F0415__.RAST.CDS.1467 or Streptococcus_downei_F0415__.RAST.CDS.2198 | -
Phosphatidylglycerol synthase (n-C14:1) | CDP-1,2-ditetradec-7-enoylglycerol + Glycerol 3-phosphate → CMP + H+ + Phosphatidylglycerophosphate (ditetradec-7-enoyl, n-C14:1) | cytosol | 2.7.8.5 | Streptococcus_downei_F0415__.RAST.CDS.725 | -
phosphatidylglycerol phosphate phosphatase (n-C14:1) | H2O + Phosphatidylglycerophosphate (ditetradec-7-enoyl, n-C14:1) → Phosphatidylglycerol (ditetradec-7-enoyl, n-C14:1) + phosphate | cytosol | 3.1.3.27 | Streptococcus_downei_F0415__.RAST.CDS.1234 | -
diacylglycerol kinase (n-C16:0) | 1,2-Diacyl-sn-glycerol (dihexadecanoyl, n-C16:0) + ATP → ADP + H+ + 1,2-dihexadecanoyl-sn-glycerol 3-phosphate | cytosol | 2.7.1.107 | Streptococcus_downei_F0415__.RAST.CDS.2129 | -
diacylglycerol kinase (n-C16:1) | 1,2-Diacyl-sn-glycerol (dihexadec-9-enoyl, n-C16:1) + ATP → ADP + H+ + 1,2-dihexadec-9-enoyl-sn-glycerol 3-phosphate | cytosol | 2.7.1.107 | Streptococcus_downei_F0415__.RAST.CDS.2129 | -
CDP-diacylglycerol synthetase (n-C16:1) | CTP + H+ + 1,2-dihexadec-9-enoyl-sn-glycerol 3-phosphate → CDP-1,2-dihexadec-9-enoylglycerol + Diphosphate | cytosol | 2.7.7.41 | Streptococcus_downei_F0415__.RAST.CDS.2198 or Streptococcus_downei_F0415__.RAST.CDS.1467 | -
Phosphatidylglycerol synthase (n-C16:1) | CDP-1,2-dihexadec-9-enoylglycerol + Glycerol 3-phosphate → CMP + H+ + Phosphatidylglycerophosphate (dihexadec-9-enoyl, n-C16:1) | cytosol | 2.7.8.5 | Streptococcus_downei_F0415__.RAST.CDS.725 | -
phosphatidylglycerol phosphate phosphatase (n-C16:1) | H2O + Phosphatidylglycerophosphate (dihexadec-9-enoyl, n-C16:1) → Phosphatidylglycerol (dihexadec-9-enoyl, n-C16:1) + phosphate | cytosol | 3.1.3.27 | Streptococcus_downei_F0415__.RAST.CDS.1234 | -
diacylglycerol kinase (n-C18:0) | 1,2-Diacyl-sn-glycerol (dioctadecanoyl, n-C18:0) + ATP → ADP + H+ + 1,2-dioctadecanoyl-sn-glycerol 3-phosphate | cytosol | 2.7.1.107 | Streptococcus_downei_F0415__.RAST.CDS.2129 | -
diacylglycerol kinase (n-C18:1) | 1,2-Diacyl-sn-glycerol (dioctadec-11-enoyl, n-C18:1) + ATP → ADP + H+ + 1,2-dioctadec-11-enoyl-sn-glycerol 3-phosphate | cytosol | 2.7.1.107 | Streptococcus_downei_F0415__.RAST.CDS.2129 | -
CDP-diacylglycerol synthetase (n-C18:1) | CTP + H+ + 1,2-dioctadec-11-enoyl-sn-glycerol 3-phosphate → CDP-1,2-dioctadec-11-enoylglycerol + Diphosphate | cytosol | 2.7.7.41 | Streptococcus_downei_F0415__.RAST.CDS.2198 or Streptococcus_downei_F0415__.RAST.CDS.1467 | -
Phosphatidylglycerol synthase (n-C18:1) | CDP-1,2-dioctadec-11-enoylglycerol + Glycerol 3-phosphate → CMP + H+ + Phosphatidylglycerophosphate (dioctadec-11-enoyl, n-C18:1) | cytosol | 2.7.8.5 | Streptococcus_downei_F0415__.RAST.CDS.725 | -
phosphatidylglycerol phosphate phosphatase (n-C18:1) | H2O + Phosphatidylglycerophosphate (dioctadec-11-enoyl, n-C18:1) → Phosphatidylglycerol (dioctadec-11-enoyl, n-C18:1) + phosphate | cytosol | 3.1.3.27 | Streptococcus_downei_F0415__.RAST.CDS.1234 | -
Glycerophosphodiester Phosphodiesterase (Glycerophosphocholine) | sn-Glycero-3-phosphocholine + H2O → Choline + Glycerol 3-phosphate + H+ | cytosol | 3.1.4.2, 3.1.4.46 | Streptococcus_downei_F0415__.RAST.CDS.420 | -
glycerol-3-phosphate acyltransferase (C12:0) | Dodecanoyl-ACP (n-C12:0ACP) + Glycerol 3-phosphate → 1-acyl-sn-glycerol 3-phosphate(2-) + acyl carrier protein | cytosol | 2.3.1.15 | Streptococcus_downei_F0415__.RAST.CDS.1764 and Streptococcus_downei_F0415__.RAST.CDS.2292 | -
1-tetradecanoyl-sn-glycerol 3-phosphate O-acyltransferase (n-C12:0) | 1-acyl-sn-glycerol 3-phosphate(2-) + Dodecanoyl-ACP (n-C12:0ACP) → acyl carrier protein + 1,2-didodecanoyl-sn-glycerol 3-phosphate | cytosol | 2.3.1.51 | Streptococcus_downei_F0415__.RAST.CDS.376 | -
Lysophospholipase L1 (2-acylglycerophosphotidate, n-C12:0) | 1-acyl-sn-glycerol 3-phosphate(2-) + H2O → laurate + Glycerol 3-phosphate + H+ | cytosol | 3.1.1.5 | Streptococcus_downei_F0415__.RAST.CDS.2028 | -
glycerol-3-phosphate acyltransferase (C14:0) | Glycerol 3-phosphate + Myristoyl-ACP (n-C14:0ACP) → 1-tetradecanoyl-sn-glycerol 3-phosphate + acyl carrier protein | cytosol | 2.3.1.15 | Streptococcus_downei_F0415__.RAST.CDS.1764 and Streptococcus_downei_F0415__.RAST.CDS.2292 | -
1-tetradecanoyl-sn-glycerol 3-phosphate O-acyltransferase (n-C14:0) | 1-tetradecanoyl-sn-glycerol 3-phosphate + Myristoyl-ACP (n-C14:0ACP) → acyl carrier protein + 1,2-ditetradecanoyl-sn-glycerol 3-phosphate | cytosol | 2.3.1.51 | Streptococcus_downei_F0415__.RAST.CDS.376 | -
Lysophospholipase L1 (2-acylglycerophosphotidate, n-C14:0) | 1-tetradecanoyl-sn-glycerol 3-phosphate + H2O → Glycerol 3-phosphate + H+ + tetradecanoate (n-C14:0) | cytosol | 3.1.1.5 | Streptococcus_downei_F0415__.RAST.CDS.2028 | -
glycerol-3-phosphate acyltransferase (C14:1) | Glycerol 3-phosphate + cis-tetradec-7-enoyl-[acyl-carrier protein] (n-C14:1) → 1-tetradec-7-enoyl-sn-glycerol 3-phosphate + acyl carrier protein | cytosol | 2.3.1.15 | Streptococcus_downei_F0415__.RAST.CDS.1764 and Streptococcus_downei_F0415__.RAST.CDS.2292 | -
1-tetradec-7-enoyl-sn-glycerol 3-phosphate O-acyltransferase (n-C14:1) | 1-tetradec-7-enoyl-sn-glycerol 3-phosphate + cis-tetradec-7-enoyl-[acyl-carrier protein] (n-C14:1) → acyl carrier protein + 1,2-ditetradec-7-enoyl-sn-glycerol 3-phosphate | cytosol | 2.3.1.51 | Streptococcus_downei_F0415__.RAST.CDS.376 | -
Lysophospholipase L1 (2-acylglycerophosphotidate, n-C14:1) | 1-tetradec-7-enoyl-sn-glycerol 3-phosphate + H2O → Glycerol 3-phosphate + H+ + tetradecenoate (n-C14:1) | cytosol | 3.1.1.5 | Streptococcus_downei_F0415__.RAST.CDS.2028 | -
glycerol-3-phosphate acyltransferase (C16:0) | Glycerol 3-phosphate + Palmitoyl-ACP (n-C16:0ACP) → 1-hexadecanoyl-sn-glycerol 3-phosphate + acyl carrier protein | cytosol | 2.3.1.15 | Streptococcus_downei_F0415__.RAST.CDS.2292 and Streptococcus_downei_F0415__.RAST.CDS.1764 | -
1-hexadecanoyl-sn-glycerol 3-phosphate O-acyltransferase (n-C16:0) | 1-hexadecanoyl-sn-glycerol 3-phosphate + Palmitoyl-ACP (n-C16:0ACP) → acyl carrier protein + 1,2-dihexadecanoyl-sn-glycerol 3-phosphate | cytosol | 2.3.1.51 | Streptococcus_downei_F0415__.RAST.CDS.376 | -
Lysophospholipase L1 (2-acylglycerophosphotidate, n-C16:0) | 1-hexadecanoyl-sn-glycerol 3-phosphate + H2O → Glycerol 3-phosphate + H+ + Hexadecanoate (n-C16:0) | cytosol | 3.1.1.5 | Streptococcus_downei_F0415__.RAST.CDS.2028 | -
glycerol-3-phosphate acyltransferase (C16:1) | Glycerol 3-phosphate + cis-hexadec-9-enoyl-[acyl-carrier protein] (n-C16:1) → 1-hexadec-9-enoyl-sn-glycerol 3-phosphate + acyl carrier protein | cytosol | 2.3.1.15 | Streptococcus_downei_F0415__.RAST.CDS.2292 and Streptococcus_downei_F0415__.RAST.CDS.1764 | -
1-hexadec-7-enoyl-sn-glycerol 3-phosphate O-acyltransferase (n-C16:1) | 1-hexadec-9-enoyl-sn-glycerol 3-phosphate + cis-hexadec-9-enoyl-[acyl-carrier protein] (n-C16:1) → acyl carrier protein + 1,2-dihexadec-9-enoyl-sn-glycerol 3-phosphate | cytosol | 2.3.1.51 | Streptococcus_downei_F0415__.RAST.CDS.376 | -
Lysophospholipase L1 (2-acylglycerophosphotidate, n-C16:1) | 1-hexadec-9-enoyl-sn-glycerol 3-phosphate + H2O → Glycerol 3-phosphate + H+ + Hexadecenoate (n-C16:1) | cytosol | 3.1.1.5 | Streptococcus_downei_F0415__.RAST.CDS.2028 | -
glycerol-3-phosphate acyltransferase (C18:0) | Glycerol 3-phosphate + Octadecanoyl-ACP (n-C18:0ACP) → 1-octadecanoyl-sn-glycerol 3-phosphate + acyl carrier protein | cytosol | 2.3.1.15 | Streptococcus_downei_F0415__.RAST.CDS.2292 and Streptococcus_downei_F0415__.RAST.CDS.1764 | -
1-octadecanoyl-sn-glycerol 3-phosphate O-acyltransferase (n-C18:0) | 1-octadecanoyl-sn-glycerol 3-phosphate + Octadecanoyl-ACP (n-C18:0ACP) → acyl carrier protein + 1,2-dioctadecanoyl-sn-glycerol 3-phosphate | cytosol | 2.3.1.51 | Streptococcus_downei_F0415__.RAST.CDS.376 | -
Lysophospholipase L1 (2-acylglycerophosphotidate, n-C18:0) | 1-octadecanoyl-sn-glycerol 3-phosphate + H2O → Glycerol 3-phosphate + H+ + octadecanoate (n-C18:0) | cytosol | 3.1.1.5 | Streptococcus_downei_F0415__.RAST.CDS.2028 | -
glycerol-3-phosphate acyltransferase (C18:1) | Glycerol 3-phosphate + cis-octadec-11-enoyl-[acyl-carrier protein] (n-C18:1) → 1-octadec-11-enoyl-sn-glycerol 3-phosphate + acyl carrier protein | cytosol | 2.3.1.15 | Streptococcus_downei_F0415__.RAST.CDS.2292 and Streptococcus_downei_F0415__.RAST.CDS.1764 | -
1-octadec-7-enoyl-sn-glycerol 3-phosphate O-acyltransferase (n-C18:1) | 1-octadec-11-enoyl-sn-glycerol 3-phosphate + cis-octadec-11-enoyl-[acyl-carrier protein] (n-C18:1) → acyl carrier protein + 1,2-dioctadec-11-enoyl-sn-glycerol 3-phosphate | cytosol | 2.3.1.51 | Streptococcus_downei_F0415__.RAST.CDS.376 | -
Lysophospholipase L1 (2-acylglycerophosphotidate, n-C18:1) | 1-octadec-11-enoyl-sn-glycerol 3-phosphate + H2O → Glycerol 3-phosphate + H+ + octadecenoate (n-C18:1) | cytosol | 3.1.1.5 | Streptococcus_downei_F0415__.RAST.CDS.2028 | -
glycerol-3-phosphate cytidylyltransferase | CTP + Glycerol 3-phosphate + H+ → CDPglycerol + Diphosphate | cytosol | 2.7.7.39 | - | -
Glycerol-3-Phosphate Dehydrogenase (NAD) | Glycerol 3-phosphate + NAD+ ⇌ Dihydroxyacetone phosphate + H+ + NADH | cytosol | 1.1.1.94 | Streptococcus_downei_F0415__.RAST.CDS.1175 | -
glycerol-3-phosphate dehydrogenase (NADP) | Glycerol 3-phosphate + NADP+ → Dihydroxyacetone phosphate + H+ + NADPH | cytosol | 1.1.1.94 | Streptococcus_downei_F0415__.RAST.CDS.1175 | -
anteisoheptadecanoyl-Diacylglycerol kinase | 1,2-Dianteisoheptadecanoyl-sn-glycerol + ATP → ADP + H+ + 1,2-dianteisoheptadecanoyl-sn-glycerol 3-phosphate (14-methyl-hexadecanoyl, anteiso-C17) | cytosol | 2.7.1.107 | Streptococcus_downei_F0415__.RAST.CDS.2129 | -
anteisopentadecanoyl-Diacylglycerol kinase | 1,2-Dianteisopentadecanoyl-sn-glycerol + ATP → ADP + H+ + 1,2-dianteisopentadecanoyl-sn-glycerol 3-phosphate (12-methyl-tetradecanoyl, anteiso-C15) | cytosol | 2.7.1.107 | Streptococcus_downei_F0415__.RAST.CDS.2129 | -
isoheptadecanoyl-Diacylglycerol kinase | 1,2-Diisoheptadecanoyl-sn-glycerol + ATP → ADP + H+ + 1,2-diisoheptadecanoyl-sn-glycerol 3-phosphate (15-methyl-hexadecanoyl, iso-C17) | cytosol | 2.7.1.107 | Streptococcus_downei_F0415__.RAST.CDS.2129 | -
isohexadecanoyl-Diacylglycerol kinase | 1,2-Diisohexadecanoyl-sn-glycerol + ATP → ADP + H+ + 1,2-diisohexadecanoyl-sn-glycerol 3-phosphate (14-methyl-pentadecanoyl, iso-C16) | cytosol | 2.7.1.107 | Streptococcus_downei_F0415__.RAST.CDS.2129 | -
isopentadecanoyl-Diacylglycerol kinase | 1,2-Diisopentadecanoyl-sn-glycerol + ATP → ADP + H+ + 1,2-diisopentadecanoyl-sn-glycerol 3-phosphate (13-methyl-tetradecanoyl, iso-C15) | cytosol | 2.7.1.107 | Streptococcus_downei_F0415__.RAST.CDS.2129 | -
isotetradecanoyl-Diacylglycerol kinase | 1,2-Diisotetradecanoyl-sn-glycerol + ATP → ADP + H+ + 1,2-diisotetradecanoyl-sn-glycerol 3-phosphate (12-methyl-tridecanoyl, iso-C14) | cytosol | 2.7.1.107 | Streptococcus_downei_F0415__.RAST.CDS.2129 | -
Lysophospholipase L1 (2-acylglycerophosphoethanolamine, n-C12:0) | 1-Acyl-sn-glycero-3-phosphoethanolamine (n-C12:0) + H2O → laurate + sn-Glycero-3-phosphoethanolamine + H+ | cytosol | 3.1.1.5 | Streptococcus_downei_F0415__.RAST.CDS.2028 | -
Glycerophosphodiester phosphodiesterase (Glycerophosphoethanolamine) | sn-Glycero-3-phosphoethanolamine + H2O → Ethanolamine + Glycerol 3-phosphate + H+ | cytosol | 3.1.4.46 | Streptococcus_downei_F0415__.RAST.CDS.420 | -
Lysophospholipase L1 (2-acylglycerophosphoethanolamine, n-C14:0) | 1-Acyl-sn-glycero-3-phosphoethanolamine (n-C14:0) + H2O → sn-Glycero-3-phosphoethanolamine + H+ + tetradecanoate (n-C14:0) | cytosol | 3.1.1.5 | Streptococcus_downei_F0415__.RAST.CDS.2028 | -
Lysophospholipase L1 (2-acylglycerophosphoethanolamine, n-C14:1) | 1-Acyl-sn-glycero-3-phosphoethanolamine (n-C14:1) + H2O → sn-Glycero-3-phosphoethanolamine + H+ + tetradecenoate (n-C14:1) | cytosol | 3.1.1.5 | Streptococcus_downei_F0415__.RAST.CDS.2028 | -
Lysophospholipase L1 (2-acylglycerophosphoethanolamine, n-C16:0) | 1-Acyl-sn-glycero-3-phosphoethanolamine (n-C16:0) + H2O → sn-Glycero-3-phosphoethanolamine + H+ + Hexadecanoate (n-C16:0) | cytosol | 3.1.1.5 | Streptococcus_downei_F0415__.RAST.CDS.2028 | -
Lysophospholipase L1 (2-acylglycerophosphoethanolamine, n-C16:1) | 1-Acyl-sn-glycero-3-phosphoethanolamine (n-C16:1) + H2O → sn-Glycero-3-phosphoethanolamine + H+ + Hexadecenoate (n-C16:1) | cytosol | 3.1.1.5 | Streptococcus_downei_F0415__.RAST.CDS.2028 | -
Lysophospholipase L1 (2-acylglycerophosphoethanolamine, n-C18:0) | 1-Acyl-sn-glycero-3-phosphoethanolamine (n-C18:0) + H2O → sn-Glycero-3-phosphoethanolamine + H+ + octadecanoate (n-C18:0) | cytosol | 3.1.1.5 | Streptococcus_downei_F0415__.RAST.CDS.2028 | -
Lysophospholipase L1 (2-acylglycerophosphoethanolamine, n-C18:1) | 1-Acyl-sn-glycero-3-phosphoethanolamine (n-C18:1) + H2O → sn-Glycero-3-phosphoethanolamine + H+ + octadecenoate (n-C18:1) | cytosol | 3.1.1.5 | Streptococcus_downei_F0415__.RAST.CDS.2028 | -
Lysophospholipase L1 (2-acylglycerophosphoglycerol, n-C12:0) | 1-Acyl-sn-glycero-3-phosphoglycerol (n-C12:0) + H2O → laurate + Glycerophosphoglycerol + H+ | cytosol | 3.1.1.5 | Streptococcus_downei_F0415__.RAST.CDS.2028 | -
Glycerophosphodiester phosphodiesterase (Glycerophosphoglycerol) | Glycerophosphoglycerol + H2O → Glycerol 3-phosphate + Glycerol + H+ | cytosol | 3.1.4.46 | Streptococcus_downei_F0415__.RAST.CDS.420 | -
Lysophospholipase L1 (2-acylglycerophosphoglycerol, n-C14:0) | 1-Acyl-sn-glycero-3-phosphoglycerol (n-C14:0) + H2O → Glycerophosphoglycerol + H+ + tetradecanoate (n-C14:0) | cytosol | 3.1.1.5 | Streptococcus_downei_F0415__.RAST.CDS.2028 | -
Lysophospholipase L1 (2-acylglycerophosphoglycerol, n-C14:1) | 1-Acyl-sn-glycero-3-phosphoglycerol (n-C14:1) + H2O → Glycerophosphoglycerol + H+ + tetradecenoate (n-C14:1) | cytosol | 3.1.1.5 | Streptococcus_downei_F0415__.RAST.CDS.2028 | -
Lysophospholipase L1 (2-acylglycerophosphoglycerol, n-C16:0) | 1-Acyl-sn-glycero-3-phosphoglycerol (n-C16:0) + H2O → Glycerophosphoglycerol + H+ + Hexadecanoate (n-C16:0) | cytosol | 3.1.1.5 | Streptococcus_downei_F0415__.RAST.CDS.2028 | -
Lysophospholipase L1 (2-acylglycerophosphoglycerol, n-C16:1) | 1-Acyl-sn-glycero-3-phosphoglycerol (n-C16:1) + H2O → Glycerophosphoglycerol + H+ + Hexadecenoate (n-C16:1) | cytosol | 3.1.1.5 | Streptococcus_downei_F0415__.RAST.CDS.2028 | -
Lysophospholipase L1 (2-acylglycerophosphoglycerol, n-C18:0) | 1-Acyl-sn-glycero-3-phosphoglycerol (n-C18:0) + H2O → Glycerophosphoglycerol + H+ + octadecanoate (n-C18:0) | cytosol | 3.1.1.5 | Streptococcus_downei_F0415__.RAST.CDS.2028 | -
Lysophospholipase L1 (2-acylglycerophosphoglycerol, n-C18:1) | 1-Acyl-sn-glycero-3-phosphoglycerol (n-C18:1) + H2O → Glycerophosphoglycerol + H+ + octadecenoate (n-C18:1) | cytosol | 3.1.1.5 | Streptococcus_downei_F0415__.RAST.CDS.2028 | -
Lysophospholipase L2 (2-acylglycerophosphotidate, n-C12:0) | 2-dodecanoyl-sn-glycerol 3-phosphate + H2O → laurate + Glycerol 3-phosphate + 2 H+ | cytosol | 3.1.1.5 | Streptococcus_downei_F0415__.RAST.CDS.2028 | -
Lysophospholipase L2 (2-acylglycerophosphotidate, n-C14:0) | 2-tetradecanoyl-sn-glycerol 3-phosphate + H2O → Glycerol 3-phosphate + 2 H+ + tetradecanoate (n-C14:0) | cytosol | 3.1.1.5 | Streptococcus_downei_F0415__.RAST.CDS.2028 | -
Lysophospholipase L2 (2-acylglycerophosphotidate, n-C14:1) | 2-tetradec-7-enoyl-sn-glycerol 3-phosphate + H2O → Glycerol 3-phosphate + 2 H+ + tetradecenoate (n-C14:1) | cytosol | 3.1.1.5 | Streptococcus_downei_F0415__.RAST.CDS.2028 | -
Lysophospholipase L2 (2-acylglycerophosphotidate, n-C16:0) | 2-hexadecanoyl-sn-glycerol 3-phosphate + H2O → Glycerol 3-phosphate + 2 H+ + Hexadecanoate (n-C16:0) | cytosol | 3.1.1.5 | Streptococcus_downei_F0415__.RAST.CDS.2028 | -
Lysophospholipase L2 (2-acylglycerophosphotidate, n-C16:1) | 2-hexadec-9-enoyl-sn-glycerol 3-phosphate + H2O → Glycerol 3-phosphate + 2 H+ + Hexadecenoate (n-C16:1) | cytosol | 3.1.1.5 | Streptococcus_downei_F0415__.RAST.CDS.2028 | -
Lysophospholipase L2 (2-acylglycerophosphotidate, n-C18:0) | 2-octadecanoyl-sn-glycerol 3-phosphate + H2O → Glycerol 3-phosphate + 2 H+ + octadecanoate (n-C18:0) | cytosol | 3.1.1.5 | Streptococcus_downei_F0415__.RAST.CDS.2028 | -
Lysophospholipase L2 (2-acylglycerophosphotidate, n-C18:1) | 2-octadec-11-enoyl-sn-glycerol 3-phosphate + H2O → Glycerol 3-phosphate + 2 H+ + octadecenoate (n-C18:1) | cytosol | 3.1.1.5 | Streptococcus_downei_F0415__.RAST.CDS.2028 | -
Lysophospholipase L2 (2-acylglycerophosphoethanolamine, n-C12:0) | 2-Acyl-sn-glycero-3-phosphoethanolamine (n-C12:0) + H2O → laurate + sn-Glycero-3-phosphoethanolamine + H+ | cytosol | 3.1.1.5 | Streptococcus_downei_F0415__.RAST.CDS.2028 | -
Lysophospholipase L2 (2-acylglycerophosphoethanolamine, n-C14:0) | 2-Acyl-sn-glycero-3-phosphoethanolamine (n-C14:0) + H2O → sn-Glycero-3-phosphoethanolamine + H+ + tetradecanoate (n-C14:0) | cytosol | 3.1.1.5 | Streptococcus_downei_F0415__.RAST.CDS.2028 | -
Lysophospholipase L2 (2-acylglycerophosphoethanolamine, n-C14:1) | 2-Acyl-sn-glycero-3-phosphoethanolamine (n-C14:1) + H2O → sn-Glycero-3-phosphoethanolamine + H+ + tetradecenoate (n-C14:1) | cytosol | 3.1.1.5 | Streptococcus_downei_F0415__.RAST.CDS.2028 | -
Lysophospholipase L2 (2-acylglycerophosphoethanolamine, n-C16:0) | 2-Acyl-sn-glycero-3-phosphoethanolamine (n-C16:0) + H2O → sn-Glycero-3-phosphoethanolamine + H+ + Hexadecanoate (n-C16:0) | cytosol | 3.1.1.5 | Streptococcus_downei_F0415__.RAST.CDS.2028 | -
Lysophospholipase L2 (2-acylglycerophosphoethanolamine, n-C16:1) | 2-Acyl-sn-glycero-3-phosphoethanolamine (n-C16:1) + H2O → sn-Glycero-3-phosphoethanolamine + H+ + Hexadecenoate (n-C16:1) | cytosol | 3.1.1.5 | Streptococcus_downei_F0415__.RAST.CDS.2028 | -
Lysophospholipase L2 (2-acylglycerophosphoethanolamine, n-C18:0) | 2-Acyl-sn-glycero-3-phosphoethanolamine (n-C18:0) + H2O → sn-Glycero-3-phosphoethanolamine + H+ + octadecanoate (n-C18:0) | cytosol | 3.1.1.5 | Streptococcus_downei_F0415__.RAST.CDS.2028 | -
Lysophospholipase L2 (2-acylglycerophosphoethanolamine, n-C18:1) | 2-Acyl-sn-glycero-3-phosphoethanolamine (n-C18:1) + H2O → sn-Glycero-3-phosphoethanolamine + H+ + octadecenoate (n-C18:1) | cytosol | 3.1.1.5 | Streptococcus_downei_F0415__.RAST.CDS.2028 | -
Lysophospholipase L2 (2-acylglycerophosphoglycerol, n-C12:0) | 2-Acyl-sn-glycero-3-phosphoglycerol (n-C12:0) + H2O → laurate + Glycerophosphoglycerol + H+ | cytosol | 3.1.1.5 | Streptococcus_downei_F0415__.RAST.CDS.2028 | -
Lysophospholipase L2 (2-acylglycerophosphoglycerol, n-C14:0) | 2-Acyl-sn-glycero-3-phosphoglycerol (n-C14:0) + H2O → Glycerophosphoglycerol + H+ + tetradecanoate (n-C14:0) | cytosol | 3.1.1.5 | Streptococcus_downei_F0415__.RAST.CDS.2028 | -
Lysophospholipase L2 (2-acylglycerophosphoglycerol, n-C14:1) | 2-Acyl-sn-glycero-3-phosphoglycerol (n-C14:1) + H2O → Glycerophosphoglycerol + H+ + tetradecenoate (n-C14:1) | cytosol | 3.1.1.5 | Streptococcus_downei_F0415__.RAST.CDS.2028 | -
Lysophospholipase L2 (2-acylglycerophosphoglycerol, n-C16:0) | 2-Acyl-sn-glycero-3-phosphoglycerol (n-C16:0) + H2O → Glycerophosphoglycerol + H+ + Hexadecanoate (n-C16:0) | cytosol | 3.1.1.5 | Streptococcus_downei_F0415__.RAST.CDS.2028 | -
Lysophospholipase L2 (2-acylglycerophosphoglycerol, n-C16:1) | 2-Acyl-sn-glycero-3-phosphoglycerol (n-C16:1) + H2O → Glycerophosphoglycerol + H+ + Hexadecenoate (n-C16:1) | cytosol | 3.1.1.5 | Streptococcus_downei_F0415__.RAST.CDS.2028 | -
Lysophospholipase L2 (2-acylglycerophosphoglycerol, n-C18:0) | 2-Acyl-sn-glycero-3-phosphoglycerol (n-C18:0) + H2O → Glycerophosphoglycerol + H+ + octadecanoate (n-C18:0) | cytosol | 3.1.1.5 | Streptococcus_downei_F0415__.RAST.CDS.2028 | -
Lysophospholipase L2 (2-acylglycerophosphoglycerol, n-C18:1) | 2-Acyl-sn-glycero-3-phosphoglycerol (n-C18:1) + H2O → Glycerophosphoglycerol + H+ + octadecenoate (n-C18:1) | cytosol | 3.1.1.5 | Streptococcus_downei_F0415__.RAST.CDS.2028 | -